MapMan bin: Redox homeostasis > thiol-based redox regulation
Species: Cardamine hirsuta
Database: MapMan bin assignment (PLAZA 5.0)
Identifier: 10.4
Parent bin: Redox homeostasis
Child terms with annotated genes: Redox homeostasis > thiol-based redox regulation > thioredoxin reductase activities (6); Redox homeostasis > thiol-based redox regulation > peroxiredoxin activities (7); Redox homeostasis > thiol-based redox regulation > thioredoxin activities (32); Redox homeostasis > thiol-based redox regulation > methionine sulfoxide reductase activities (8)

Redox homeostasis > thiol-based redox regulation > thioredoxin reductase activities (6):
- CARHR204630
- CARHR136760
- CARHR190070
- CARHR102650
- CARHR243770
- CARHR107590

Redox homeostasis > thiol-based redox regulation > peroxiredoxin activities (7):
CARHR207030, CARHR147050, CARHR080550, CARHR057920, CARHR037770, CARHR086180, CARHR162860

Redox homeostasis > thiol-based redox regulation > thioredoxin activities (32):
- CARHR166550
- CARHR035500
- CARHR062960
- CARHR069620
- CARHR209020
- CARHR256870
- CARHR239130
- CARHR039560
- CARHR083010
- CARHR081330
- CARHR262230
- CARHR020260
- CARHR275200
- CARHR196860
- CARHR011800
- CARHR127290
- CARHR030550
- CARHR076740
- CARHR035380
- CARHR233680
- CARHR036230
- CARHR129170
- CARHR052630
- CARHR008470
- CARHR181040
- CARHR053420
- CARHR160610
- CARHR093220
- CARHR135890
- CARHR206510
- CARHR070300
- CARHR237520

Redox homeostasis > thiol-based redox regulation > methionine sulfoxide reductase activities (8):
CARHR043960, CARHR107520, CARHR108520, CARHR205670, CARHR205680, CARHR228610, CARHR232520, CARHR252730
